PPAN
Organism: Homo sapiens
Evidence: text mining, prediction, high-throughput screens or automatic expansion of pathway diagrams; not curated as such by hand
Identifier: Q9NQ55
Protein name: Suppressor of SWI4 1 homolog

Text-mined or predicted regulation:
1. Transcription factors without a cited paper, each regulates transcription of PPAN: BCL3, EBF1, GABPA, GTF2B, MYC, PAX5, POU2F2, SIN3A, TCF12 [ENCODE-proximal]; ETS1 [PAZAR, DoRothEA confidence D]